Organism: Weissella cibaria. Proteins placed by automatic annotation (unreviewed entries).

Member: D-alanine--D-alanine ligase (EC 6.3.2.4). Genes: ddl (QX99_00899, A0A0D1K877)
  2 D-alanine + ATP = D-alanyl-D-alanine + ADP + phosphate + H(+) [RHEA:11224]
Member: UDP-N-acetylmuramate dehydrogenase (EC 1.3.1.98). Genes: murB (QX99_00333, A0A0D1M259)
  UDP-N-acetyl-alpha-D-muramate + NADP(+) = UDP-N-acetyl-3-O-(1-carboxyvinyl)-alpha-D-glucosamine + NADPH + H(+) [RHEA:12248]
Member: glutamate racemase (EC 5.1.1.3). Genes: murI (QX99_00303, A0A0D1LQF7)
  L-glutamate = D-glutamate [RHEA:12813]
Member: UDP-N-acetylmuramoyl-L-alanine--D-glutamate ligase (EC 6.3.2.9). Genes: murD (QX99_01270, A0A0D1LWF9)
  UDP-N-acetyl-alpha-D-muramoyl-L-alanine + D-glutamate + ATP = UDP-N-acetyl-alpha-D-muramoyl-L-alanyl-D-glutamate + ADP + phosphate + H(+) [RHEA:16429]
Member: UDP-N-acetylglucosamine 1-carboxyvinyltransferase (EC 2.5.1.7). Genes: murA2 (QX99_00547, A0A0D1KA20)
  phosphoenolpyruvate + UDP-N-acetyl-alpha-D-glucosamine = UDP-N-acetyl-3-O-(1-carboxyvinyl)-alpha-D-glucosamine + phosphate [RHEA:18681]
Member: phospho-N-acetylmuramoyl-pentapeptide-transferase (EC 2.7.8.13). Genes: mraY (QX99_01269, A0A0D1LIF0)
  UDP-N-acetyl-alpha-D-muramoyl-L-alanyl-gamma-D-glutamyl-L-lysyl-D-alanyl-D-alanine + di-trans,octa-cis-undecaprenyl phosphate = Mur2Ac(oyl-L-Ala-gamma-D-Glu-L-Lys-D-Ala-D-Ala)-di-trans,octa-cis-undecaprenyl diphosphate + UMP [RHEA:21920]
Member: undecaprenyldiphospho-muramoylpentapeptide beta-N-acetylglucosaminyltransferase (EC 2.4.1.227). Genes: murG (QX99_01271, A0A0D1LND6)
  Mur2Ac(oyl-L-Ala-gamma-D-Glu-L-Lys-D-Ala-D-Ala)-di-trans,octa-cis-undecaprenyl diphosphate + UDP-N-acetyl-alpha-D-glucosamine = beta-D-GlcNAc-(1->4)-Mur2Ac(oyl-L-Ala-gamma-D-Glu-L-Lys-D-Ala-D-Ala)-di-trans,octa-cis-undecaprenyl diphosphate + UDP + H(+) [RHEA:23192]
Member: UDP-N-acetylmuramate--L-alanine ligase (EC 6.3.2.8). Genes: murC (QX99_01766, A0A0D1LPS6)
  UDP-N-acetyl-alpha-D-muramate + L-alanine + ATP = UDP-N-acetyl-alpha-D-muramoyl-L-alanine + ADP + phosphate + H(+) [RHEA:23372]
Member: UDP-N-acetylmuramoyl-tripeptide--D-alanyl-D-alanine ligase (EC 6.3.2.10). Genes: murF (QX99_00478, A0A0D1LNS7)
  D-alanyl-D-alanine + UDP-N-acetyl-alpha-D-muramoyl-L-alanyl-gamma-D-glutamyl-meso-2,6-diaminopimelate + ATP = UDP-N-acetyl-alpha-D-muramoyl-L-alanyl-gamma-D-glutamyl-meso-2,6-diaminopimeloyl-D-alanyl-D-alanine + ADP + phosphate + H(+) [RHEA:28374]
  UDP-N-acetyl-alpha-D-muramoyl-L-alanyl-gamma-D-glutamyl-L-lysine + D-alanyl-D-alanine + ATP = UDP-N-acetyl-alpha-D-muramoyl-L-alanyl-gamma-D-glutamyl-L-lysyl-D-alanyl-D-alanine + ADP + phosphate + H(+) [RHEA:16085]
Member: lipid II isoglutaminyl synthase (glutamine-hydrolyzing) (EC 6.3.5.13); glutaminase (EC 3.5.1.2). Genes: gatD (QX99_02118, A0A0D1KGC4)
  beta-D-GlcNAc-(1->4)-Mur2Ac(oyl-L-Ala-gamma-D-Glu-L-Lys-D-Ala-D-Ala)-di-trans,octa-cis-undecaprenyl diphosphate + L-glutamine + ATP + H2O = beta-D-GlcNAc-(1->4)-Mur2Ac(oyl-L-Ala-D-isoglutaminyl-L-Lys-D-Ala-D-Ala)-di-trans,octa-cis-undecaprenyl diphosphate + L-glutamate + ADP + phosphate + H(+) [RHEA:57928]
  L-glutamine + H2O = L-glutamate + NH4(+) [RHEA:15889]
Member: lipid II isoglutaminyl synthase (glutamine-hydrolyzing) (EC 6.3.5.13). Genes: murT (QX99_02117, A0A0D1LES7)
  beta-D-GlcNAc-(1->4)-Mur2Ac(oyl-L-Ala-gamma-D-Glu-L-Lys-D-Ala-D-Ala)-di-trans,octa-cis-undecaprenyl diphosphate + L-glutamine + ATP + H2O = beta-D-GlcNAc-(1->4)-Mur2Ac(oyl-L-Ala-D-isoglutaminyl-L-Lys-D-Ala-D-Ala)-di-trans,octa-cis-undecaprenyl diphosphate + L-glutamate + ADP + phosphate + H(+) [RHEA:57928]
  beta-D-GlcNAc-(1->4)-Mur2Ac(oyl-L-Ala-gamma-D-O-P-Glu-L-Lys-D-Ala-D-Ala)-di-trans,octa-cis-undecaprenyl diphosphate + NH4(+) = beta-D-GlcNAc-(1->4)-Mur2Ac(oyl-L-Ala-D-isoglutaminyl-L-Lys-D-Ala-D-Ala)-di-trans,octa-cis-undecaprenyl diphosphate + phosphate + H(+) [RHEA:57932]
  beta-D-GlcNAc-(1->4)-Mur2Ac(oyl-L-Ala-gamma-D-Glu-L-Lys-D-Ala-D-Ala)-di-trans,octa-cis-undecaprenyl diphosphate + ATP = beta-D-GlcNAc-(1->4)-Mur2Ac(oyl-L-Ala-gamma-D-O-P-Glu-L-Lys-D-Ala-D-Ala)-di-trans,octa-cis-undecaprenyl diphosphate + ADP [RHEA:59488]
Other members. Genes: murE (QX99_01077, A0A0D1LK37)

Pathway: peptidoglycan biosynthesis (cell wall biogenesis) in Weissella cibaria.
